Protein glycosylation in Streptomyces lonarensis

Class: Protein modification. Proteins placed by automatic annotation (unreviewed entries).

Other members. Genes: HCN56_10315 (A0A7X6D0W8)
